# Novobiocin biosynthesis - Radiobacillus deserti
KEGG pathway aqt00401
Organism: Radiobacillus deserti (Prokaryotes > Bacteria > Bacilli > Radiobacillus)
Genes are placed on KEGG's reference pathway by orthology. The organism may not use every step.
Class: Metabolism > Biosynthesis of other secondary metabolites

[Reactions]
L-Tyrosine <=> 3-(4-Hydroxyphenyl)pyruvate. L-Tyrosine + 2-Oxoglutarate <=> 3-(4-Hydroxyphenyl)pyruvate + L-Glutamate (R00734, EC 2.6.1.1, 2.6.1.9). Catalysed by aspartate aminotransferase: FN924_09700; histidinol-phosphate aminotransferase: FN924_09835.
Prephenate => 3-(4-Hydroxyphenyl)pyruvate. Prephenate + NAD+ <=> 3-(4-Hydroxyphenyl)pyruvate + CO2 + NADH + H+ (R01728, EC 1.3.1.12). Catalysed by prephenate dehydrogenase: FN924_09830.
